Organism: Candidatus Odinarchaeum yellowstonii, genome GCA_001940665.2 (Asgardarchaeota); 8 of 23 orthologous groups of one pathway present.

- AroD, 3-dehydroquinate dehydratase (COG0710; EC 4.2.1.10): OdinLCB4_000675 (WEU40481.1, 229 aa)
  3-dehydroquinate = 3-dehydroshikimate + H2O
- AroE, Shikimate 5-dehydrogenase (COG0169; EC 1.1.1.25): OdinLCB4_000685 (WEU40483.1, 292 aa)
  shikimate + NADP(+) = 3-dehydroshikimate + NADPH + H(+)
- AroK2, Archaeal shikimate kinase (COG1685; EC 2.7.1.71): OdinLCB4_000690 (WEU40484.1, 290 aa)
  shikimate + ATP = 3-phosphoshikimate + ADP + H(+)
- AroA, 5-enolpyruvylshikimate-3-phosphate synthase (COG0128; EC 2.5.1.19): OdinLCB4_000695 (WEU40485.1, 435 aa)
  3-phosphoshikimate + phosphoenolpyruvate = 5-O-(1-carboxyvinyl)-3-phosphoshikimate + phosphate
- PheA, Chorismate mutase (COG1605; EC 5.4.99.5): OdinLCB4_000705 (WEU41106.1, 82 aa)
  chorismate = prephenate
- PheA2, Prephenate dehydratase (COG0077; EC 4.2.1.51): OdinLCB4_000210 (WEU40393.1, 274 aa)
  prephenate + H(+) = 3-phenylpyruvate + CO2 + H2O
- TyrA, Prephenate dehydrogenase (COG0287; EC 1.3.1.12): OdinLCB4_000710 (WEU40486.1, 294 aa)
  prephenate + NAD(+) = 3-(4-hydroxyphenyl)pyruvate + CO2 + NADH
- TrpB2, Predicted alternative tryptophan synthase beta-subunit (paralog of TrpB) (COG1350; EC 4.2.1.20): OdinLCB4_000715 (WEU40487.1, 435 aa)
  (1S,2R)-1-C-(indol-3-yl)glycerol 3-phosphate + L-serine = D-glyceraldehyde 3-phosphate + L-tryptophan + H2O
Not found in this genome: AroGA (COG2876), AroG1 (COG0722), AroG2 (COG3200), AroB (COG0337), AroQ (COG0757), AroK (COG0703), AroC (COG0082), AroH (COG4401), TrpE (COG0147), PabA (COG0512), TrpD (COG0547), TrpF (COG0135), TrpC (COG0134), TrpA (COG0159), TrpB (COG0133)

Pathway or system: Aromatic amino acid biosynthesis.
